Protein pupylation in Kribbella amoyensis

Class: Protein modification. Proteins placed by automatic annotation (unreviewed entries).

Other members. Genes: pafA (FB561_6479, A0A561B869)
